Target: DCXR
Organism: Homo sapiens
Evidence: text mining, prediction, high-throughput screens or automatic expansion of pathway diagrams; not curated as such by hand
Identifier: Q7Z4W1
Protein name: L-xylulose reductase

Text-mined or predicted regulation:
1. Transcription factors without a cited paper, each regulates transcription of DCXR: CTCF [ENCODE-proximal, PAZAR, DoRothEA confidence D]; EGR1, FOS, MITF, RUNX1 [PAZAR, DoRothEA confidence D]; TCF4 [ENCODE-proximal]